# Aminoacyl-tRNA biosynthesis - Dietzia cinnamea
KEGG pathway dcd00970
Organism: Dietzia cinnamea (Prokaryotes > Bacteria > Actinomycetota > Dietzia)
The steps and any description are KEGG's general ones. This genome's genes are matched to them by orthology.
Only part of this genome's gene assignments is listed here.
Class: Genetic Information Processing > Translation

Reactions
  L-Tyrosine => L-Tyrosyl-tRNA(Tyr). ATP + L-Tyrosine + tRNA(Tyr) <=> AMP + Diphosphate + L-Tyrosyl-tRNA(Tyr) (R02918, EC 6.1.1.1). Catalysed by tyrosyl-tRNA synthetase: tyrS (VYL96_06995).
  L-Alanine => L-Alanyl-tRNA. ATP + L-Alanine + tRNA(Ala) <=> AMP + Diphosphate + L-Alanyl-tRNA (R03038, EC 6.1.1.7). Catalysed by alanyl-tRNA synthetase: alaS (VYL96_08355).
  L-Arginine => L-Arginyl-tRNA(Arg). ATP + L-Arginine + tRNA(Arg) <=> AMP + Diphosphate + L-Arginyl-tRNA(Arg) (R03646, EC 6.1.1.19). Catalysed by arginyl-tRNA synthetase: argS (VYL96_09615).
  L-Asparaginyl-tRNA(Asn) => L-Aspartyl-tRNA(Asn). L-Asparaginyl-tRNA(Asn) + L-Glutamate + Orthophosphate + ADP <=> L-Aspartyl-tRNA(Asn) + L-Glutamine + ATP + H2O (R04212, EC 6.3.5.6). Catalysed by aspartyl-tRNA(Asn)/glutamyl-tRNA(Gln) amidotransferase subunit B: gatB (VYL96_09325); aspartyl-tRNA(Asn)/glutamyl-tRNA(Gln) amidotransferase subunit C: gatC (VYL96_09345).
  L-Cysteine => L-Cysteinyl-tRNA(Cys). ATP + L-Cysteine + tRNA(Cys) <=> AMP + Diphosphate + L-Cysteinyl-tRNA(Cys) (R03650, EC 6.1.1.16). Catalysed by cysteinyl-tRNA synthetase: cysS (VYL96_02980).
  Glutaminyl-tRNA => L-Glutamyl-tRNA(Gln). Glutaminyl-tRNA + L-Glutamate + Orthophosphate + ADP <=> L-Glutamyl-tRNA(Gln) + L-Glutamine + ATP + H2O (R03905, EC 6.3.5.7). Catalysed by aspartyl-tRNA(Asn)/glutamyl-tRNA(Gln) amidotransferase subunit B: gatB; aspartyl-tRNA(Asn)/glutamyl-tRNA(Gln) amidotransferase subunit C: gatC.
  L-Histidine => L-Histidyl-tRNA(His). ATP + L-Histidine + tRNA(His) <=> AMP + Diphosphate + L-Histidyl-tRNA(His) (R03655, EC 6.1.1.21). Catalysed by histidyl-tRNA synthetase: hisS (VYL96_08385).
  L-Isoleucine => L-Isoleucyl-tRNA(Ile). ATP + L-Isoleucine + tRNA(Ile) <=> AMP + Diphosphate + L-Isoleucyl-tRNA(Ile) (R03656, EC 6.1.1.5). Catalysed by isoleucyl-tRNA synthetase: ileS (VYL96_06355).
  L-Lysine => L-Lysyl-tRNA. ATP + L-Lysine + tRNA(Lys) <=> AMP + Diphosphate + L-Lysyl-tRNA (R03658, EC 6.1.1.6). Catalysed by lysyl-tRNA synthetase, class II: lysS (VYL96_02905).
  L-Methionine => L-Methionyl-tRNA. ATP + L-Methionine + tRNA(Met) <=> AMP + Diphosphate + L-Methionyl-tRNA (R03659, EC 6.1.1.10). Catalysed by methionyl-tRNA synthetase: metG (VYL96_10975).
  L-Methionyl-tRNA + 10-Formyltetrahydrofolate <=> Tetrahydrofolate + N-Formylmethionyl-tRNA (R03940, EC 2.1.2.9). Catalysed by methionyl-tRNA formyltransferase: fmt (VYL96_08235).
  L-Phenylalanine => L-Phenylalanyl-tRNA(Phe). ATP + L-Phenylalanine + tRNA(Phe) <=> AMP + Diphosphate + L-Phenylalanyl-tRNA(Phe) (R03660, EC 6.1.1.20). Catalysed by phenylalanyl-tRNA synthetase alpha chain: pheS (VYL96_06925); phenylalanyl-tRNA synthetase beta chain: pheT (VYL96_06930).
  L-Serine => L-Seryl-tRNA(Ser). ATP + L-Serine + tRNA(Ser) <=> AMP + Diphosphate + L-Seryl-tRNA(Ser) (R03662, EC 6.1.1.11). Catalysed by seryl-tRNA synthetase: serS (VYL96_01500).
  L-Threonine => L-Threonyl-tRNA(Thr). ATP + L-Threonine + tRNA(Thr) <=> AMP + Diphosphate + L-Threonyl-tRNA(Thr) (R03663, EC 6.1.1.3). Catalysed by threonyl-tRNA synthetase: thrS (VYL96_08485).
  L-Tryptophan => L-Tryptophanyl-tRNA(Trp). ATP + L-Tryptophan + tRNA(Trp) <=> AMP + Diphosphate + L-Tryptophanyl-tRNA(Trp) (R03664, EC 6.1.1.2). Catalysed by tryptophanyl-tRNA synthetase: trpS (VYL96_04535).
  L-Aspartate => L-Aspartyl-tRNA(Asp). tRNA(Asp) + L-Aspartate + ATP <=> L-Aspartyl-tRNA(Asp) + Diphosphate + AMP (R05577, EC 6.1.1.12). Catalysed by aspartyl-tRNA synthetase: aspS (VYL96_08375).
  L-Glutamate => L-Glutamyl-tRNA(Glu). tRNA(Glu) + L-Glutamate + ATP <=> L-Glutamyl-tRNA(Glu) + Diphosphate + AMP (R05578, EC 6.1.1.17). Catalysed by glutamyl-tRNA synthetase: gluQRS (VYL96_01890), gltX (VYL96_09230).
  L-Serine => L-Seryl-tRNA(Sec). ATP + L-Serine + tRNA(Sec) <=> AMP + Diphosphate + L-Seryl-tRNA(Sec) (R08218, EC 6.1.1.11). Catalysed by seryl-tRNA synthetase: serS.
  L-Seryl-tRNA(Sec) => L-Selenocysteinyl-tRNA(Sec). L-Seryl-tRNA(Sec) + Selenophosphoric acid <=> L-Selenocysteinyl-tRNA(Sec) + Orthophosphate (R08219, EC 2.9.1.1). Catalysed by L-seryl-tRNA(Ser) seleniumtransferase: selA (VYL96_16305).

Other genes on the map
  VYL96_04230: tRNA-Arg [K14219]
  VYL96_03890: tRNA-Phe [K14231]
